Glycine biosynthesis in Tepidimonas aquatica

Class: Amino-acid biosynthesis. Proteins placed by automatic annotation (unreviewed entries).

Sub-pathway: glycine from L-serine
Step 1 of 1: glycine hydroxymethyltransferase (EC 2.1.2.1). Genes: glyA1 (Taqua_00850, A0A554WR11)
  (6R)-5,10-methylene-5,6,7,8-tetrahydrofolate + glycine + H2O = (6S)-5,6,7,8-tetrahydrofolate + L-serine [RHEA:15481]
